Phospholipid metabolism in Otariodibacter oris

Class: Lipid metabolism. Proteins placed by automatic annotation (unreviewed entries).

Member: acyl phosphate:glycerol-3-phosphate acyltransferase (EC 2.3.1.275). Genes: plsY (DES31_0794, A0A420XJB6)
  an acyl phosphate + sn-glycerol 3-phosphate = a 1-acyl-sn-glycero-3-phosphate + phosphate [RHEA:34075]
Member: phosphate acyltransferase (EC 2.3.1.274). Genes: plsX (DES31_1759, A0A420XEL4)
  a fatty acyl-[ACP] + phosphate = an acyl phosphate + holo-[ACP] [RHEA:42292]
